Nucleotide interconversion in Ruminococcus gauvreauii DSM 19829
Subsystem of AGORA2 Ruminococcus gauvreauii DSM 19829, a genome-scale metabolic model of Ruminococcus gauvreauii DSM 19829, version 2.01. It holds 43 reactions and 35 genes.

1. deoxycytidine kinase, EC 2.7.1.74
   ATP + Deoxycytidine <-> ADP + dCMP + H+  (cytosol)

2. Cytidylate Kinase (dCMP), EC 2.7.4.13, 2.7.4.14, 2.7.4.25
   ATP + dCMP <-> ADP + dCDP  (cytosol)
   Genes: g.207264.CDS.1316 or g.207264.CDS.1102 or g.207264.CDS.1788 or g.207264.CDS.539 or g.207264.CDS.3746 or g.207264.CDS.3155

3. Adenylate Kinase, EC 2.7.4.3
   AMP + ATP <-> 2 ADP  (cytosol)
   Genes: g.207264.CDS.1046

4. ADPribose Diphosphatase, EC 3.6.1.13
   ADPribose + H2O -> AMP + 2 H+ + alpha-D-Ribose 5-phosphate  (cytosol)
   Genes: g.207264.CDS.3527

5. Adenylosuccinate Synthase, EC 6.3.4.4
   L-aspartate + GTP + IMP -> N6-(1,2-Dicarboxyethyl)-AMP + GDP + 2 H+ + phosphate  (cytosol)
   Genes: g.207264.CDS.617

6. 3, 5-Bisphosphate Nucleotidase, EC 3.1.3.7, 3.1.3.97
   H2O + adenosine 3,5-bismonophosphate(4-) -> AMP + phosphate  (cytosol)

7. ATPcytidine 5-Phosphotransferase, EC 2.7.1.213, 2.7.1.48
   ATP + Cytidine -> ADP + CMP + H+  (cytosol)
   Genes: g.207264.CDS.2048

8. cytidine kinase (GTP), EC 2.7.1.213, 2.7.1.48
   Cytidine + GTP -> CMP + GDP + H+  (cytosol)
   Genes: g.207264.CDS.2048

9. ITPcytidine 5-phosphotransferase, EC 2.7.4.14
   Cytidine + ITP(3-) -> CMP + H+ + IDP(3-)  (cytosol)
   Genes: g.207264.CDS.539 or g.207264.CDS.3746 or g.207264.CDS.3155 or g.207264.CDS.1316 or g.207264.CDS.1788 or g.207264.CDS.1102

10. Cytidylate Kinase (CMP), EC 2.7.4.14, 2.7.4.25
   ATP + CMP <-> ADP + CDP  (cytosol)
   Genes: g.207264.CDS.3155 or g.207264.CDS.539 or g.207264.CDS.3746 or g.207264.CDS.1102 or g.207264.CDS.1788 or g.207264.CDS.1316

11. Deoxyguanylate Kinase (dGMP:ATP), EC 2.7.4.12, 2.7.4.13, 2.7.4.8
   ATP + dGMP <-> ADP + dGDP  (cytosol)
   Genes: (g.207264.CDS.3473 or g.207264.CDS.760) or (g.207264.CDS.760 or g.207264.CDS.3473)

12. Deoxyuridine Phosphorylase, EC 2.4.2.1, 2.4.2.2, 2.4.2.3, 2.4.2.4
   Deoxyuridine + phosphate <-> 2-Deoxy-D-ribose 1-phosphate + uracil  (cytosol)
   Genes: g.207264.CDS.481 or g.207264.CDS.1690

13. hypoxanthine dehydrogenase, EC 1.17.1.4
   H2O + Hypoxanthine + NAD+ -> H+ + NADH + Xanthine  (cytosol)
   Genes: (g.207264.CDS.2454 or g.207264.CDS.2586) or (g.207264.CDS.2454 or g.207264.CDS.2586)

14. Purine-Nucleoside Phosphorylase (Xanthosine), EC 2.4.2.-, 2.4.2.1
   phosphate + xanthosine <-> alpha-D-Ribose 1-phosphate + Xanthine  (cytosol)
   Genes: g.207264.CDS.481

15. Purine-Nucleoside Phosphorylase (Adenosine), EC 2.4.2.1
   Adenosine + phosphate <-> Adenine + alpha-D-Ribose 1-phosphate  (cytosol)
   Genes: g.207264.CDS.481

16. IMP Dehydrogenase, EC 1.1.1.205
   H2O + IMP + NAD+ -> H+ + NADH + Xanthosine 5-phosphate  (cytosol)
   Genes: g.207264.CDS.777 or g.207264.CDS.1641

17. GMP Synthase, EC 6.3.5.2
   ATP + L-glutamine + H2O + Xanthosine 5-phosphate -> AMP + L-glutamate + GMP + 2 H+ + Diphosphate  (cytosol)
   Genes: g.207264.CDS.3554 or g.207264.CDS.494 or g.207264.CDS.394

18. Guanylate Kinase (GMP:ATP), EC 2.7.4.8
   ATP + GMP <-> ADP + GDP  (cytosol)
   Genes: (g.207264.CDS.3473 or g.207264.CDS.760) or (g.207264.CDS.3473 or g.207264.CDS.760)

19. guanylate kinase (GMPdATP), EC 2.7.4.8
   dATP + GMP <-> dADP + GDP  (cytosol)
   Genes: g.207264.CDS.3473 or g.207264.CDS.760

20. ATP:AMP Phosphotransferase Ec:2.7.4.11
   ATP + dAMP(2-) <-> ADP + dADP  (cytosol)
   Genes: g.207264.CDS.1046

21. 5-Nucleotidase (GMP), EC 3.1.3.5
   GMP + H2O -> Guanosine + phosphate  (cytosol)
   Genes: g.207264.CDS.1142 or g.207264.CDS.531

22. Guanosine Aminohydrolase, EC 3.5.4.15
   Guanosine + H2O + H+ <-> Ammonium + xanthosine  (cytosol)
   Genes: g.207264.CDS.1825

23. 5-Nucleotidase (XMP), EC 3.1.3.5
   H2O + Xanthosine 5-phosphate -> phosphate + xanthosine  (cytosol)
   Genes: g.207264.CDS.1142 or g.207264.CDS.531

24. Nucleoside-Diphosphate Kinase (ATP:GDP), EC 2.7.4.6
   ATP + GDP <-> ADP + GTP  (cytosol)

25. Nucleoside-Diphosphate Kinase (ATP:UDP), EC 2.7.4.6
   ATP + UDP <-> ADP + UTP  (cytosol)

26. CTP Synthase (NH3), EC 6.3.4.2
   ATP + Ammonium + UTP -> ADP + CTP + 2 H+ + phosphate  (cytosol)
   Genes: g.207264.CDS.2672 or g.207264.CDS.1503

27. ribonucleoside-triphosphate reductase (CTP), EC 1.17.4.2
   CTP + Reduced thioredoxin -> dCTP + H2O + Oxidized thioredoxin  (cytosol)
   Genes: g.207264.CDS.365 or g.207264.CDS.3216

28. UTPcytidine 5-phosphotransferase, EC 2.7.1.48
   Cytidine + UTP -> CMP + H+ + UDP  (cytosol)
   Genes: g.207264.CDS.2048

29. ribonucleoside-triphosphate reductase (UTP), EC 1.17.4.2
   Reduced thioredoxin + UTP -> dUTP + H2O + Oxidized thioredoxin  (cytosol)
   Genes: g.207264.CDS.365 or g.207264.CDS.3216

30. 5-Nucleotidase (dAMP), EC 3.1.3.5, 3.1.3.89
   dAMP(2-) + H2O -> 2-deoxyadenosine + phosphate  (cytosol)
   Genes: g.207264.CDS.1142 or g.207264.CDS.531

31. Deoxyadenosine Deaminase, EC 3.5.4.4
   2-deoxyadenosine + H2O + H+ -> Deoxyinosine + Ammonium  (cytosol)
   Genes: g.207264.CDS.1020

32. 5-Nucleotidase (AMP), EC 3.1.3.5
   AMP + H2O -> Adenosine + phosphate  (cytosol)
   Genes: g.207264.CDS.531 or g.207264.CDS.1142

33. Adenosine Kinase, EC 2.7.1.20, 2.7.1.74
   Adenosine + ATP -> ADP + AMP + H+  (cytosol)
   Genes: g.207264.CDS.1685

34. 5-Nucleotidase (dGMP), EC 3.1.3.5, 3.1.3.89
   dGMP + H2O -> Deoxyguanosine + phosphate  (cytosol)
   Genes: g.207264.CDS.1142 or g.207264.CDS.531

35. ribonucleoside-triphosphate reductase (ATP), EC 1.17.4.2
   ATP + Reduced thioredoxin -> dATP + H2O + Oxidized thioredoxin  (cytosol)
   Genes: g.207264.CDS.3216 or g.207264.CDS.365

36. ribonucleoside-triphosphate reductase (GTP), EC 1.17.4.2
   GTP + Reduced thioredoxin -> dGTP + H2O + Oxidized thioredoxin  (cytosol)
   Genes: g.207264.CDS.3216 or g.207264.CDS.365

37. Nucleoside triphosphate tripolyhydrolase, EC 3.1.5.1
   dGTP + H2O -> Deoxyguanosine + triphosphate(5-)  (cytosol)
   Genes: g.207264.CDS.2040 or g.207264.CDS.1827

38. adenylate kinase (Inorganic triphosphate), EC 2.7.4.3
   AMP + triphosphate(5-) <-> ADP + Diphosphate  (cytosol)
   Genes: g.207264.CDS.1046

39. Thymidylate Synthase, EC 2.1.1.45
   dUMP + 5,10-Methylenetetrahydrofolate -> 7,8-Dihydrofolate + dTMP  (cytosol)
   Genes: g.207264.CDS.497

40. DTMP Kinase, EC 2.7.4.12, 2.7.4.13, 2.7.4.9
   ATP + dTMP -> ADP + dTDP  (cytosol)
   Genes: g.207264.CDS.28

41. Nucleoside-Diphosphate Kinase (ATP:dTDP), EC 2.7.4.6
   ATP + dTDP <-> ADP + dTTP  (cytosol)

42. UMP Kinase, EC 2.7.4.14, 2.7.4.22, 2.7.4.4
   ATP + UMP <-> ADP + UDP  (cytosol)
   Genes: g.207264.CDS.2209 or g.207264.CDS.1046 or (g.207264.CDS.3473 or g.207264.CDS.760)

43. ATP:dUMP Phosphotransferase, EC 3.2.1.18
   ATP + dUMP <-> ADP + dUDP  (cytosol)
   Genes: g.207264.CDS.2209 or (g.207264.CDS.3473 or g.207264.CDS.760)